A KEGG organism pathway
Organism: Micromonospora chalcea (Prokaryotes > Bacteria > Actinomycetota > Micromonospora)
Derived from the reference map by orthology, which does not show that the pathway is active here.

## Reaction sequence 1
1) Chorismate => 3-[(1-Carboxyvinyl)oxy]benzoate. Chorismate <=> 3-[(1-Carboxyvinyl)oxy]benzoate + H2O (R10666, EC 4.2.1.151). Catalysed by chorismate dehydratase: PVK74_22960.
2) 3-[(1-Carboxyvinyl)oxy]benzoate => 6-Amino-6-deoxyfutalosine. S-Adenosyl-L-methionine + 3-[(1-Carboxyvinyl)oxy]benzoate + H2O <=> 6-Amino-6-deoxyfutalosine + L-Methionine + HCO3- (R10667, EC 2.5.1.120). Catalysed by aminodeoxyfutalosine synthase: mqnE (PVK74_22860).
3) 6-Amino-6-deoxyfutalosine => Futalosine. 6-Amino-6-deoxyfutalosine + H2O <=> Futalosine + Ammonia (R10695, EC 3.5.4.40). Catalysed by aminodeoxyfutalosine deaminase: PVK74_02030.
4) Futalosine => Dehypoxanthine futalosine. Futalosine + H2O <=> Dehypoxanthine futalosine + Hypoxanthine (R08587, EC 3.2.2.26). Catalysed by futalosine hydrolase: PVK74_23600.
5) Dehypoxanthine futalosine => Cyclic dehypoxanthine futalosine. Dehypoxanthine futalosine + S-Adenosyl-L-methionine <=> Cyclic dehypoxanthine futalosine + 5'-Deoxyadenosine + L-Methionine (R08588, EC 1.21.98.1). Catalysed by cyclic dehypoxanthinyl futalosine synthase: mqnC (PVK74_23015).
6) Cyclic dehypoxanthine futalosine => 1,4-Dihydroxy-6-naphthoate. Cyclic dehypoxanthine futalosine <=> 1,4-Dihydroxy-6-naphthoate + Glycerone (R08589, EC 4.1.99.29). Catalysed by 5,8-dihydroxy-2-naphthoate synthase: PVK74_23585.

## Reaction sequence 2 (genes listed for only part of it)
1) Chorismate <=> 4-Hydroxybenzoate. Reaction R01302. No gene is listed for this step.
2) 4-Hydroxybenzoate + all-trans-Polyprenyl diphosphate => 4-Hydroxy-3-polyprenylbenzoate. all-trans-Polyprenyl diphosphate + 4-Hydroxybenzoate <=> 4-Hydroxy-3-polyprenylbenzoate + Diphosphate (R05000, EC 2.5.1.39). Catalysed by 4-hydroxybenzoate polyprenyltransferase: PVK74_22790.
3) 4-Hydroxy-3-polyprenylbenzoate => 2-Polyprenylphenol. 2-Polyprenylphenol + CO2 <=> 4-Hydroxy-3-polyprenylbenzoate (R04985, EC 4.1.1.98). Catalysed by 4-hydroxy-3-polyprenylbenzoate decarboxylase: PVK74_22785; flavin prenyltransferase: PVK74_22800.
4) 2-Polyprenylphenol => 2-Polyprenyl-6-hydroxyphenol. Reaction R08768. No gene is listed for this step.
5) 2-Polyprenyl-6-hydroxyphenol => 2-Polyprenyl-6-methoxyphenol. 2-Polyprenyl-6-hydroxyphenol + S-Adenosyl-L-methionine <=> 2-Polyprenyl-6-methoxyphenol + S-Adenosyl-L-homocysteine (R08769, EC 2.1.1.222). Catalysed by 2-polyprenyl-6-hydroxyphenyl methylase / 3-demethylubiquinone-9 3-methyltransferase: PVK74_19340.
6) 2-Polyprenyl-6-methoxyphenol => 2-Methoxy-6-all-trans-polyprenyl-1,4-benzoquinol. Reaction R12658. No gene is listed for this step.
7) 2-Methoxy-6-all-trans-polyprenyl-1,4-benzoquinol => 5-Methoxy-2-methyl-3-(all-trans-polyprenyl)benzene-1,4-diol. S-Adenosyl-L-methionine + 2-Methoxy-6-all-trans-polyprenyl-1,4-benzoquinol <=> S-Adenosyl-L-homocysteine + 5-Methoxy-2-methyl-3-(all-trans-polyprenyl)benzene-1,4-diol (R09737, EC 2.1.1.201). Catalysed by demethylmenaquinone methyltransferase / 2-methoxy-6-polyprenyl-1,4-benzoquinol methylase: PVK74_23025.
8) 5-Methoxy-2-methyl-3-(all-trans-polyprenyl)benzene-1,4-diol => 3-Demethylubiquinol. Reaction R12067. No gene is listed for this step.
9) 3-Demethylubiquinol => Ubiquinol. S-Adenosyl-L-methionine + 3-Demethylubiquinol <=> S-Adenosyl-L-homocysteine + Ubiquinol (R12657, EC 2.1.1.64). Catalysed by 2-polyprenyl-6-hydroxyphenyl methylase / 3-demethylubiquinone-9 3-methyltransferase: PVK74_19340.

## Further reactions
  1,4-Dihydroxy-2-naphthoyl-CoA => 1,4-Dihydroxy-2-naphthoate. 1,4-Dihydroxy-2-naphthoyl-CoA + H2O <=> 1,4-Dihydroxy-2-naphthoate + CoA (R07262, EC 3.1.2.28). Catalysed by 1,4-dihydroxy-2-naphthoyl-CoA hydrolase: PVK74_02750.
  Demethylmenaquinol => Menaquinol. Demethylmenaquinol + S-Adenosyl-L-methionine <=> Menaquinol + S-Adenosyl-L-homocysteine (R09736, EC 2.1.1.163). Catalysed by demethylmenaquinone methyltransferase / 2-methoxy-6-polyprenyl-1,4-benzoquinol methylase: PVK74_23025.
  Phylloquinone => Phylloquinol. Phylloquinone + NADH + H+ <=> Phylloquinol + NAD+ (R03816, EC 1.6.5.2). Catalysed by NAD(P)H dehydrogenase (quinone): PVK74_09590, wrbA (PVK74_10910), wrbA (PVK74_31000).
  Menaquinone => Menaquinol. Menaquinone + H+ + NADH <=> Menaquinol + NAD+ (R02964, EC 1.6.5.2). Catalysed by NAD(P)H dehydrogenase (quinone): PVK74_09590, wrbA.
  3-(4-Hydroxyphenyl)pyruvate => Homogentisate. 3-(4-Hydroxyphenyl)pyruvate + Oxygen <=> Homogentisate + CO2 (R02521, EC 1.13.11.27). Catalysed by 4-hydroxyphenylpyruvate dioxygenase: hppD (PVK74_19230).
  2-Polyprenyl-6-methoxy-1,4-benzoquinone + S-Adenosyl-L-methionine <=> 2-Polyprenyl-3-methyl-6-methoxy-1,4-benzoquinone + S-Adenosyl-L-homocysteine (R08774). Catalysed by demethylmenaquinone methyltransferase / 2-methoxy-6-polyprenyl-1,4-benzoquinol methylase: PVK74_23025.

The pathway described above: Ubiquinone and other terpenoid-quinone biosynthesis - Micromonospora chalcea
KEGG pathway mchl00130
Class: Metabolism > Metabolism of cofactors and vitamins

Ubiquinone (UQ), also called coenzyme Q, and plastoquinone (PQ) are electron carriers in oxidative phosphorylation and photosynthesis, respectively. The quinoid nucleus of ubiquinone is derived from the shikimate pathway; 4-hydroxybenzoate is directly formed from chorismate in bacteria, while it can be formed from either chorismate or tyrosine in yeast. The following biosynthesis of terpenoid moiety involves reactions of prenylation, decarboxylation, and three hydroxylations alternating with three methylations. The order of these reactions are somewhat different between bacteria and yeast. Phylloquinone (vitamin K1), menaquinone (vitamin K2), and tocopherol (vitamin E) are fat-soluble vitamins. Phylloquinone is a compound present in all photosynthetic plants serving as a cofactor for photosystem I-mediated electron transport. Menaquinone is an obligatory component of the electron-transfer pathway in bacteria.

## Modules complete in this genome
  Menaquinone biosynthesis, futalosine pathway (M00930)
